Organism: Arabidopsis thaliana
Source: MapMan bin assignment (PLAZA 5.0)

ERF1-eRF3 aberrant detection complex (4):
- ERF1-2 (eukaryotic release factor 1-2)
- ERF1-3 (eukaryotic release factor 1-3)
- ERF1-1 (eukaryotic release factor 1-1)
- AT1G18070 (Translation elongation factor EF1A/initiation factor IF2gamma family protein)

Effector (1):
LBA1

Co-effector (1):
AT2G39260

Co-effector (1):
- UPF3 (Smg-4/UPF3 family protein)

Effector (1):
- SMG7 (Telomerase activating protein Est1)

MapMan bin: Protein biosynthesis > mRNA quality control > NMD Nonsense-Mediated Decay
Identifier: 17.3.2
Parent bin: Protein biosynthesis > mRNA quality control
Child terms with annotated genes: Protein biosynthesis > mRNA quality control > NMD Nonsense-Mediated Decay > eRF1-eRF3 aberrant mRNA detection complex (4); Protein biosynthesis > mRNA quality control > NMD Nonsense-Mediated Decay > effector protein (UPF1) (1); Protein biosynthesis > mRNA quality control > NMD Nonsense-Mediated Decay > co-effector protein (UPF2) (1); Protein biosynthesis > mRNA quality control > NMD Nonsense-Mediated Decay > co-effector protein (UPF3) (1); Protein biosynthesis > mRNA quality control > NMD Nonsense-Mediated Decay > effector protein (SMG7) (1)
